A KEGG organism pathway
Organism: Streptomyces galilaeus (Prokaryotes > Bacteria > Actinomycetota > Streptomyces)
Derived from the reference map by orthology, which does not show that the pathway is active here.

## Reaction sequence 1
1) Nitrate <=> Nitrite. Nitrite + Acceptor + H2O <=> Nitrate + Reduced acceptor (R00798, EC 1.7.99.-). Catalysed by assimilatory nitrate reductase electron transfer subunit: CP966_11400; assimilatory nitrate reductase catalytic subunit: CP966_11360.
2) Nitrite => Ammonia. Ammonia + 3 NAD+ + 2 H2O <=> Nitrite + 3 NADH + 3 H+ (R00787, EC 1.7.1.15). Catalysed by nitrite reductase (NADH) large subunit: CP966_11405; nitrite reductase (NADH) small subunit: nirD (CP966_11410).

## Further reactions
- Ammonia => L-Glutamine. ATP + L-Glutamate + Ammonia <=> ADP + Orthophosphate + L-Glutamine (R00253, EC 6.3.1.2). Catalysed by glutamine synthetase: CP966_06455, glnA (CP966_09835), CP966_09950, glnA (CP966_10085).
- L-Glutamate <=> Ammonia. L-Glutamate + NAD+ + H2O <=> 2-Oxoglutarate + Ammonia + NADH + H+ (R00243, EC 1.4.1.2, 1.4.1.3). Catalysed by glutamate dehydrogenase (NAD(P)+): CP966_31200; glutamate dehydrogenase: CP966_14260.
- L-Glutamate <=> Ammonia. L-Glutamate + NADP+ + H2O <=> 2-Oxoglutarate + Ammonia + NADPH + H+ (R00248, EC 1.4.1.13, 1.4.1.3). Catalysed by glutamate dehydrogenase (NAD(P)+): CP966_31200; glutamate synthase (NADPH) large chain: CP966_08970; glutamate synthase (NADPH) small chain: CP966_08635, CP966_08965.
- L-Glutamine => L-Glutamate. 2 L-Glutamate + NADP+ <=> L-Glutamine + 2-Oxoglutarate + NADPH + H+ (R00114, EC 1.4.1.13). Catalysed by glutamate synthase (NADPH) large chain: CP966_08970; glutamate synthase (NADPH) small chain: CP966_08635, CP966_08965.
- CO2 => HCO3-. HCO3- + H+ <=> CO2 + H2O (R10092, EC 4.2.1.1). Catalysed by carbonic anhydrase: CP966_17100, CP966_28230, CP966_09300, CP966_20000.
- 2-Nitropropane => Nitrite. Ethylnitronate + Oxygen + Reduced FMN <=> Acetaldehyde + Nitrite + FMN + H2O (R00025, EC 1.13.12.16). Catalysed by nitronate monooxygenase: CP966_11770.

## Other genes on the map
- CP966_14085: NarK/NasA family nitrate transporter [K02575]

Name of this pathway: Nitrogen metabolism - Streptomyces galilaeus
KEGG pathway sgal00910
Class: Metabolism > Energy metabolism
